7,8-dihydroneopterin triphosphate biosynthesis in Paenibacillus albicereus

Class: Cofactor biosynthesis. Proteins placed by automatic annotation (unreviewed entries).

Sub-pathway: 7,8-dihydroneopterin triphosphate from GTP
Step 1 of 1: GTP cyclohydrolase I (EC 3.5.4.16). Genes: folE (HGI30_20365, A0A6H2H1V1)
  GTP + H2O = 7,8-dihydroneopterin 3'-triphosphate + formate + H(+) [RHEA:17473]
